# Fatty acid biosynthesis - Blastochloris viridis
KEGG pathway bvr00061
Organism: Blastochloris viridis (Prokaryotes > Bacteria > Alphaproteobacteria > Blastochloris)
The steps and any description are KEGG's general ones. This genome's genes are matched to them by orthology.
Class: Metabolism > Lipid metabolism

## Fatty acid biosynthesis, elongation (module M00083, complete in this genome)
(1) Acetyl-[acyl-carrier protein] + Malonyl-[acyl-carrier protein] => Acetoacetyl-[acp]. Acetyl-[acyl-carrier protein] + Malonyl-[acyl-carrier protein] <=> Acetoacetyl-[acp] + CO2 + Acyl-carrier protein (R04355, EC 2.3.1.179, 2.3.1.41). Catalysed by 3-oxoacyl-[acyl-carrier-protein] synthase I: BVIR_3153; 3-oxoacyl-[acyl-carrier-protein] synthase II: BVIR_1054, BVIR_1055, BVIR_345, BVIR_675.
(2) Acetoacetyl-[acp] <=> (3R)-3-Hydroxybutanoyl-[acyl-carrier protein]. (3R)-3-Hydroxybutanoyl-[acyl-carrier protein] + NADP+ <=> Acetoacetyl-[acp] + NADPH + H+ (R04533, EC 1.1.1.100). Catalysed by 3-oxoacyl-[acyl-carrier protein] reductase: BVIR_1053, BVIR_2998, BVIR_332, BVIR_673.
(3) (3R)-3-Hydroxybutanoyl-[acyl-carrier protein] <=> But-2-enoyl-[acyl-carrier protein]. (3R)-3-Hydroxybutanoyl-[acyl-carrier protein] <=> But-2-enoyl-[acyl-carrier protein] + H2O (R04428, EC 4.2.1.59). Catalysed by 3-hydroxyacyl-[acyl-carrier protein] dehydratase / trans-2-decenoyl-[acyl-carrier protein] isomerase: BVIR_3152; 3-hydroxyacyl-[acyl-carrier-protein] dehydratase: BVIR_1056, BVIR_2427.
(4) But-2-enoyl-[acyl-carrier protein] <=> Butyryl-[acp]. Butyryl-[acp] + NAD+ <=> But-2-enoyl-[acyl-carrier protein] + NADH + H+ (R04429, EC 1.3.1.9). Catalysed by enoyl-[acyl-carrier protein] reductase I: BVIR_1962, BVIR_3154. Alternatively: Butyryl-[acp] + NADP+ <=> But-2-enoyl-[acyl-carrier protein] + NADPH + H+ (R04430, EC 1.3.1.10). Catalysed by enoyl-[acyl-carrier protein] reductase I: BVIR_1962, BVIR_3154.
(5) Butyryl-[acp] + Malonyl-[acyl-carrier protein] => 3-Oxohexanoyl-[acp]. Butyryl-[acp] + Malonyl-[acyl-carrier protein] <=> 3-Oxohexanoyl-[acp] + CO2 + Acyl-carrier protein (R04952, EC 2.3.1.179, 2.3.1.41). Catalysed by 3-oxoacyl-[acyl-carrier-protein] synthase I: BVIR_3153; 3-oxoacyl-[acyl-carrier-protein] synthase II: BVIR_1054, BVIR_1055, BVIR_345, BVIR_675.
(6) 3-Oxohexanoyl-[acp] <=> (3R)-3-Hydroxyhexanoyl-[acyl-carrier protein]. (3R)-3-Hydroxyhexanoyl-[acyl-carrier protein] + NADP+ <=> 3-Oxohexanoyl-[acp] + NADPH + H+ (R04953, EC 1.1.1.100). Catalysed by 3-oxoacyl-[acyl-carrier protein] reductase: BVIR_1053, BVIR_2998, BVIR_332, BVIR_673.
(7) (3R)-3-Hydroxyhexanoyl-[acyl-carrier protein] <=> trans-Hex-2-enoyl-[acp]. (3R)-3-Hydroxyhexanoyl-[acyl-carrier protein] <=> trans-Hex-2-enoyl-[acp] + H2O (R04954, EC 4.2.1.59). Catalysed by 3-hydroxyacyl-[acyl-carrier protein] dehydratase / trans-2-decenoyl-[acyl-carrier protein] isomerase: BVIR_3152; 3-hydroxyacyl-[acyl-carrier-protein] dehydratase: BVIR_1056, BVIR_2427.
(8) trans-Hex-2-enoyl-[acp] <=> Hexanoyl-[acp]. Hexanoyl-[acp] + NAD+ <=> trans-Hex-2-enoyl-[acp] + NADH + H+ (R04955, EC 1.3.1.9). Catalysed by enoyl-[acyl-carrier protein] reductase I: BVIR_1962, BVIR_3154. Alternatively: Hexanoyl-[acp] + NADP+ <=> trans-Hex-2-enoyl-[acp] + NADPH + H+ (R04956, EC 1.3.1.10). Catalysed by enoyl-[acyl-carrier protein] reductase I: BVIR_1962, BVIR_3154.
(9) Hexanoyl-[acp] + Malonyl-[acyl-carrier protein] => 3-Oxooctanoyl-[acp]. Hexanoyl-[acp] + Malonyl-[acyl-carrier protein] <=> 3-Oxooctanoyl-[acp] + CO2 + Acyl-carrier protein (R04957, EC 2.3.1.179, 2.3.1.41). Catalysed by 3-oxoacyl-[acyl-carrier-protein] synthase I: BVIR_3153; 3-oxoacyl-[acyl-carrier-protein] synthase II: BVIR_1054, BVIR_1055, BVIR_345, BVIR_675.
(10) 3-Oxooctanoyl-[acp] <=> (3R)-3-Hydroxyoctanoyl-[acyl-carrier protein]. (3R)-3-Hydroxyoctanoyl-[acyl-carrier protein] + NADP+ <=> 3-Oxooctanoyl-[acp] + NADPH + H+ (R04536, EC 1.1.1.100). Catalysed by 3-oxoacyl-[acyl-carrier protein] reductase: BVIR_1053, BVIR_2998, BVIR_332, BVIR_673.
(11) (3R)-3-Hydroxyoctanoyl-[acyl-carrier protein] <=> trans-Oct-2-enoyl-[acp]. (3R)-3-Hydroxyoctanoyl-[acyl-carrier protein] <=> trans-Oct-2-enoyl-[acp] + H2O (R04537, EC 4.2.1.59). Catalysed by 3-hydroxyacyl-[acyl-carrier protein] dehydratase / trans-2-decenoyl-[acyl-carrier protein] isomerase: BVIR_3152; 3-hydroxyacyl-[acyl-carrier-protein] dehydratase: BVIR_1056, BVIR_2427.
(12) trans-Oct-2-enoyl-[acp] <=> Octanoyl-[acp]. Octanoyl-[acp] + NAD+ <=> trans-Oct-2-enoyl-[acp] + NADH + H+ (R04958, EC 1.3.1.9). Catalysed by enoyl-[acyl-carrier protein] reductase I: BVIR_1962, BVIR_3154. Alternatively: Octanoyl-[acp] + NADP+ <=> trans-Oct-2-enoyl-[acp] + NADPH + H+ (R04959, EC 1.3.1.10). Catalysed by enoyl-[acyl-carrier protein] reductase I: BVIR_1962, BVIR_3154.
(13) Octanoyl-[acp] + Malonyl-[acyl-carrier protein] => 3-Oxodecanoyl-[acp]. Octanoyl-[acp] + Malonyl-[acyl-carrier protein] <=> 3-Oxodecanoyl-[acp] + CO2 + Acyl-carrier protein (R04960, EC 2.3.1.179, 2.3.1.41). Catalysed by 3-oxoacyl-[acyl-carrier-protein] synthase I: BVIR_3153; 3-oxoacyl-[acyl-carrier-protein] synthase II: BVIR_1054, BVIR_1055, BVIR_345, BVIR_675.
(14) 3-Oxodecanoyl-[acp] <=> (3R)-3-Hydroxydecanoyl-[acyl-carrier protein]. (3R)-3-Hydroxydecanoyl-[acyl-carrier protein] + NADP+ <=> 3-Oxodecanoyl-[acp] + NADPH (R04534, EC 1.1.1.100). Catalysed by 3-oxoacyl-[acyl-carrier protein] reductase: BVIR_1053, BVIR_2998, BVIR_332, BVIR_673.
(15) (3R)-3-Hydroxydecanoyl-[acyl-carrier protein] <=> trans-Dec-2-enoyl-[acp]. (3R)-3-Hydroxydecanoyl-[acyl-carrier protein] <=> trans-Dec-2-enoyl-[acp] + H2O (R04535, EC 4.2.1.59). Catalysed by 3-hydroxyacyl-[acyl-carrier protein] dehydratase / trans-2-decenoyl-[acyl-carrier protein] isomerase: BVIR_3152; 3-hydroxyacyl-[acyl-carrier-protein] dehydratase: BVIR_1056, BVIR_2427.
(16) trans-Dec-2-enoyl-[acp] <=> Decanoyl-[acp]. Decanoyl-[acp] + NAD+ <=> trans-Dec-2-enoyl-[acp] + NADH + H+ (R04961, EC 1.3.1.9). Catalysed by enoyl-[acyl-carrier protein] reductase I: BVIR_1962, BVIR_3154. Alternatively: Decanoyl-[acp] + NADP+ <=> trans-Dec-2-enoyl-[acp] + NADPH + H+ (R04962, EC 1.3.1.10). Catalysed by enoyl-[acyl-carrier protein] reductase I: BVIR_1962, BVIR_3154.
(17) Decanoyl-[acp] + Malonyl-[acyl-carrier protein] => 3-Oxododecanoyl-[acp]. Decanoyl-[acp] + Malonyl-[acyl-carrier protein] <=> 3-Oxododecanoyl-[acp] + CO2 + Acyl-carrier protein (R04963, EC 2.3.1.179, 2.3.1.41). Catalysed by 3-oxoacyl-[acyl-carrier-protein] synthase I: BVIR_3153; 3-oxoacyl-[acyl-carrier-protein] synthase II: BVIR_1054, BVIR_1055, BVIR_345, BVIR_675.
(18) 3-Oxododecanoyl-[acp] <=> (3R)-3-Hydroxydodecanoyl-[acyl-carrier protein]. (3R)-3-Hydroxydodecanoyl-[acyl-carrier protein] + NADP+ <=> 3-Oxododecanoyl-[acp] + NADPH + H+ (R04964, EC 1.1.1.100). Catalysed by 3-oxoacyl-[acyl-carrier protein] reductase: BVIR_1053, BVIR_2998, BVIR_332, BVIR_673.
(19) (3R)-3-Hydroxydodecanoyl-[acyl-carrier protein] <=> trans-Dodec-2-enoyl-[acp]. (3R)-3-Hydroxydodecanoyl-[acyl-carrier protein] <=> trans-Dodec-2-enoyl-[acp] + H2O (R04965, EC 4.2.1.59). Catalysed by 3-hydroxyacyl-[acyl-carrier protein] dehydratase / trans-2-decenoyl-[acyl-carrier protein] isomerase: BVIR_3152; 3-hydroxyacyl-[acyl-carrier-protein] dehydratase: BVIR_1056, BVIR_2427.
(20) trans-Dodec-2-enoyl-[acp] <=> Dodecanoyl-[acyl-carrier protein]. Dodecanoyl-[acyl-carrier protein] + NAD+ <=> trans-Dodec-2-enoyl-[acp] + NADH + H+ (R04724, EC 1.3.1.9). Catalysed by enoyl-[acyl-carrier protein] reductase I: BVIR_1962, BVIR_3154. Alternatively: Dodecanoyl-[acyl-carrier protein] + NADP+ <=> trans-Dodec-2-enoyl-[acp] + NADPH + H+ (R04725, EC 1.3.1.10). Catalysed by enoyl-[acyl-carrier protein] reductase I: BVIR_1962, BVIR_3154.
(21) Dodecanoyl-[acyl-carrier protein] + Malonyl-[acyl-carrier protein] => 3-Oxotetradecanoyl-[acp]. Dodecanoyl-[acyl-carrier protein] + Malonyl-[acyl-carrier protein] <=> 3-Oxotetradecanoyl-[acp] + CO2 + Acyl-carrier protein (R04726, EC 2.3.1.179, 2.3.1.41). Catalysed by 3-oxoacyl-[acyl-carrier-protein] synthase I: BVIR_3153; 3-oxoacyl-[acyl-carrier-protein] synthase II: BVIR_1054, BVIR_1055, BVIR_345, BVIR_675.
(22) 3-Oxotetradecanoyl-[acp] <=> (3R)-3-Hydroxytetradecanoyl-[acyl-carrier protein]. (3R)-3-Hydroxytetradecanoyl-[acyl-carrier protein] + NADP+ <=> 3-Oxotetradecanoyl-[acp] + NADPH + H+ (R04566, EC 1.1.1.100). Catalysed by 3-oxoacyl-[acyl-carrier protein] reductase: BVIR_1053, BVIR_2998, BVIR_332, BVIR_673.
(23) (3R)-3-Hydroxytetradecanoyl-[acyl-carrier protein] <=> trans-Tetradec-2-enoyl-[acp]. (3R)-3-Hydroxytetradecanoyl-[acyl-carrier protein] <=> trans-Tetradec-2-enoyl-[acp] + H2O (R04568, EC 4.2.1.59). Catalysed by 3-hydroxyacyl-[acyl-carrier protein] dehydratase / trans-2-decenoyl-[acyl-carrier protein] isomerase: BVIR_3152; 3-hydroxyacyl-[acyl-carrier-protein] dehydratase: BVIR_1056, BVIR_2427.
(24) trans-Tetradec-2-enoyl-[acp] <=> Tetradecanoyl-[acp]. Tetradecanoyl-[acp] + NAD+ <=> trans-Tetradec-2-enoyl-[acp] + NADH + H+ (R04966, EC 1.3.1.9). Catalysed by enoyl-[acyl-carrier protein] reductase I: BVIR_1962, BVIR_3154. Alternatively: Tetradecanoyl-[acp] + NADP+ <=> trans-Tetradec-2-enoyl-[acp] + NADPH + H+ (R04967, EC 1.3.1.10). Catalysed by enoyl-[acyl-carrier protein] reductase I: BVIR_1962, BVIR_3154.
(25) Tetradecanoyl-[acp] + Malonyl-[acyl-carrier protein] => 3-Oxohexadecanoyl-[acp]. Tetradecanoyl-[acp] + Malonyl-[acyl-carrier protein] <=> 3-Oxohexadecanoyl-[acp] + CO2 + Acyl-carrier protein (R04968, EC 2.3.1.179, 2.3.1.41). Catalysed by 3-oxoacyl-[acyl-carrier-protein] synthase I: BVIR_3153; 3-oxoacyl-[acyl-carrier-protein] synthase II: BVIR_1054, BVIR_1055, BVIR_345, BVIR_675.
(26) 3-Oxohexadecanoyl-[acp] <=> (3R)-3-Hydroxypalmitoyl-[acyl-carrier protein]. (3R)-3-Hydroxypalmitoyl-[acyl-carrier protein] + NADP+ <=> 3-Oxohexadecanoyl-[acp] + NADPH + H+ (R04543, EC 1.1.1.100). Catalysed by 3-oxoacyl-[acyl-carrier protein] reductase: BVIR_1053, BVIR_2998, BVIR_332, BVIR_673.
(27) (3R)-3-Hydroxypalmitoyl-[acyl-carrier protein] <=> trans-Hexadec-2-enoyl-[acp]. (3R)-3-Hydroxypalmitoyl-[acyl-carrier protein] <=> trans-Hexadec-2-enoyl-[acp] + H2O (R04544, EC 4.2.1.59). Catalysed by 3-hydroxyacyl-[acyl-carrier protein] dehydratase / trans-2-decenoyl-[acyl-carrier protein] isomerase: BVIR_3152; 3-hydroxyacyl-[acyl-carrier-protein] dehydratase: BVIR_1056, BVIR_2427.
(28) trans-Hexadec-2-enoyl-[acp] <=> Hexadecanoyl-[acp]. Hexadecanoyl-[acp] + NAD+ <=> trans-Hexadec-2-enoyl-[acp] + NADH + H+ (R04969, EC 1.3.1.9). Catalysed by enoyl-[acyl-carrier protein] reductase I: BVIR_1962, BVIR_3154. Alternatively: Hexadecanoyl-[acp] + NADP+ <=> trans-Hexadec-2-enoyl-[acp] + NADPH + H+ (R04970, EC 1.3.1.10). Catalysed by enoyl-[acyl-carrier protein] reductase I: BVIR_1962, BVIR_3154.

## Fatty acid biosynthesis, initiation (module M00082, complete in this genome)
(1) Acetyl-CoA <=> Malonyl-CoA. ATP + Acetyl-CoA + HCO3- <=> ADP + Orthophosphate + Malonyl-CoA (R00742, EC 6.4.1.2). Catalysed by acetyl-CoA carboxylase, biotin carboxylase subunit: BVIR_1103; acetyl-CoA carboxylase carboxyl transferase subunit alpha: BVIR_283; acetyl-CoA carboxylase carboxyl transferase subunit beta: BVIR_3243; acetyl-CoA carboxylase biotin carboxyl carrier protein: BVIR_1104.
(2) Malonyl-CoA => Malonyl-[acyl-carrier protein]. Malonyl-CoA + Acyl-carrier protein <=> CoA + Malonyl-[acyl-carrier protein] (R01626, EC 2.3.1.39). Catalysed by [acyl-carrier-protein] S-malonyltransferase: BVIR_672.
(3) From the substrate of step 1: Acetyl-CoA => Acetyl-[acyl-carrier protein]. Reaction R01624. No gene is listed for this step.
(4) Acetyl-[acyl-carrier protein] + Malonyl-[acyl-carrier protein] => Acetoacetyl-[acp]. Reaction R04355 (BVIR_3153, BVIR_1054, BVIR_1055, BVIR_345, BVIR_675), as in step 1 of module M00083.
- Alternative to steps 3-4: Acetyl-CoA + Malonyl-[acyl-carrier protein] => Acetoacetyl-[acp]. Acetyl-CoA + Malonyl-[acyl-carrier protein] <=> Acetoacetyl-[acp] + CoA + CO2 (R10707, EC 2.3.1.180). Catalysed by 3-oxoacyl-[acyl-carrier-protein] synthase III: BVIR_2177.

## Further reactions
- Hexadecanoic acid => Palmitoyl-CoA. ATP + Hexadecanoic acid + CoA <=> AMP + Palmitoyl-CoA + Diphosphate (R01280, EC 6.2.1.3). Catalysed by long-chain-fatty-acid---CoA ligase: BVIR_2159, BVIR_706.
- Acyl-[acyl-carrier protein] + Malonyl-[acyl-carrier protein] => 3-Oxoacyl-[acyl-carrier protein]. Acyl-[acyl-carrier protein] + Malonyl-[acyl-carrier protein] <=> 3-Oxoacyl-[acyl-carrier protein] + CO2 + Acyl-carrier protein (R02768, EC 2.3.1.179, 2.3.1.41). Catalysed by 3-oxoacyl-[acyl-carrier-protein] synthase I: BVIR_3153; 3-oxoacyl-[acyl-carrier-protein] synthase II: BVIR_1054, BVIR_1055, BVIR_345, BVIR_675.
- 3-Oxoacyl-[acyl-carrier protein] <=> (3R)-3-Hydroxyacyl-[acyl-carrier protein]. (3R)-3-Hydroxyacyl-[acyl-carrier protein] + NADP+ <=> 3-Oxoacyl-[acyl-carrier protein] + NADPH + H+ (R02767, EC 1.1.1.100). Catalysed by 3-oxoacyl-[acyl-carrier protein] reductase: BVIR_1053, BVIR_2998, BVIR_332, BVIR_673.
- (3R)-3-Hydroxyacyl-[acyl-carrier protein] <=> trans-2,3-Dehydroacyl-[acyl-carrier protein]. (3R)-3-Hydroxyacyl-[acyl-carrier protein] <=> trans-2,3-Dehydroacyl-[acyl-carrier protein] + H2O (R10208, EC 4.2.1.59). Catalysed by 3-hydroxyacyl-[acyl-carrier protein] dehydratase / trans-2-decenoyl-[acyl-carrier protein] isomerase: BVIR_3152; 3-hydroxyacyl-[acyl-carrier-protein] dehydratase: BVIR_1056, BVIR_2427.
- trans-2,3-Dehydroacyl-[acyl-carrier protein] <=> Acyl-[acyl-carrier protein]. Acyl-[acyl-carrier protein] + NAD+ <=> trans-2,3-Dehydroacyl-[acyl-carrier protein] + NADH + H+ (R01403, EC 1.3.1.9). Catalysed by enoyl-[acyl-carrier protein] reductase I: BVIR_1962, BVIR_3154.
- trans-2,3-Dehydroacyl-[acyl-carrier protein] <=> Acyl-[acyl-carrier protein]. Acyl-[acyl-carrier protein] + NADP+ <=> trans-2,3-Dehydroacyl-[acyl-carrier protein] + NADPH + H+ (R01404, EC 1.3.1.10). Catalysed by enoyl-[acyl-carrier protein] reductase I: BVIR_1962, BVIR_3154.
- Hexadecanoyl-[acp] + Malonyl-[acyl-carrier protein] => 3-Oxostearoyl-[acp]. Hexadecanoyl-[acp] + Malonyl-[acyl-carrier protein] <=> 3-Oxostearoyl-[acp] + Acyl-carrier protein + CO2 (R07762, EC 2.3.1.179, 2.3.1.41). Catalysed by 3-oxoacyl-[acyl-carrier-protein] synthase I: BVIR_3153; 3-oxoacyl-[acyl-carrier-protein] synthase II: BVIR_1054, BVIR_1055, BVIR_345, BVIR_675.
- 3-Oxostearoyl-[acp] <=> (3R)-3-Hydroxyoctadecanoyl-[acyl-carrier protein]. 3-Oxostearoyl-[acp] + NADPH + H+ <=> (3R)-3-Hydroxyoctadecanoyl-[acyl-carrier protein] + NADP+ (R07763, EC 1.1.1.100). Catalysed by 3-oxoacyl-[acyl-carrier protein] reductase: BVIR_1053, BVIR_2998, BVIR_332, BVIR_673.
- (3R)-3-Hydroxyoctadecanoyl-[acyl-carrier protein] <=> (2E)-Octadecenoyl-[acp]. (3R)-3-Hydroxyoctadecanoyl-[acyl-carrier protein] <=> (2E)-Octadecenoyl-[acp] + H2O (R07764, EC 2.3.1.-, 4.2.1.-). Catalysed by 3-hydroxyacyl-[acyl-carrier-protein] dehydratase: BVIR_1056, BVIR_2427.
- (2E)-Octadecenoyl-[acp] <=> Octadecanoyl-[acyl-carrier protein]. (2E)-Octadecenoyl-[acp] + NADH + H+ <=> Octadecanoyl-[acyl-carrier protein] + NAD+ (R07765, EC 1.3.1.9). Catalysed by enoyl-[acyl-carrier protein] reductase I: BVIR_1962, BVIR_3154.
- trans-Dec-2-enoyl-[acp] <=> cis-Dec-3-enoyl-[acp] (R07639, EC 5.3.3.14). Catalysed by 3-hydroxyacyl-[acyl-carrier protein] dehydratase / trans-2-decenoyl-[acyl-carrier protein] isomerase: BVIR_3152.
- Long-chain fatty acid => Long-chain acyl-CoA. ATP + Long-chain fatty acid + CoA <=> AMP + Diphosphate + Long-chain acyl-CoA (R00390, EC 6.2.1.3). Catalysed by long-chain-fatty-acid---CoA ligase: BVIR_2159, BVIR_706.

## Other genes on the map
- BVIR_333: Acyl carrier protein [K02078]
- BVIR_674: Acyl carrier protein [K02078]

## Modules complete in this genome
- beta-Oxidation, acyl-CoA synthesis (M00086)
- Fatty acid biosynthesis, initiation (M00082)
- Fatty acid biosynthesis, elongation (M00083)
